Butanoate metabolism in Anaerococcus octavius

Class: Lipid metabolism. Proteins placed by automatic annotation (unreviewed entries).

Member. Genes: CYJ34_00100 (A0A2I1MAI5)
  butanoate + acetyl-CoA = butanoyl-CoA + acetate [RHEA:30071]
